XMP biosynthesis via salvage pathway in Stappia sediminis

Class: Purine metabolism. Proteins placed by automatic annotation (unreviewed entries).

Sub-pathway: XMP from xanthine
Step 1 of 1: xanthine phosphoribosyltransferase (EC 2.4.2.22); hypoxanthine phosphoribosyltransferase (EC 2.4.2.8). Genes: gpt (GR183_02765, A0A7X3LRL4)
  XMP + diphosphate = xanthine + 5-phospho-alpha-D-ribose 1-diphosphate [RHEA:10800]
  GMP + diphosphate = guanine + 5-phospho-alpha-D-ribose 1-diphosphate [RHEA:25424]
  IMP + diphosphate = hypoxanthine + 5-phospho-alpha-D-ribose 1-diphosphate [RHEA:17973]
